Organism: Granulicella sibirica. Proteins placed by automatic annotation (unreviewed entries).

Sub-pathway: D-glyceraldehyde 3-phosphate and glycerone phosphate from D-glucose
Step 2 of 4: glucose-6-phosphate isomerase (EC 5.3.1.9). Genes: pgi (GRAN_2819, A0A4Q0SZV3)
  alpha-D-glucose 6-phosphate = beta-D-fructose 6-phosphate [RHEA:11816]
Step 3 of 4: diphosphate--fructose-6-phosphate 1-phosphotransferase (EC 2.7.1.90). Genes: pfp (GRAN_3709, A0A4Q0SUA9)
  beta-D-fructose 6-phosphate + diphosphate = beta-D-fructose 1,6-bisphosphate + phosphate + H(+) [RHEA:13613]

Sub-pathway: D-glyceraldehyde 3-phosphate from glycerone phosphate
Step 1 of 1: triose-phosphate isomerase (EC 5.3.1.1). Genes: tpiA (GRAN_2781, A0A4V1L5I9)
  D-glyceraldehyde 3-phosphate = dihydroxyacetone phosphate [RHEA:18585]

Sub-pathway: pyruvate from D-glyceraldehyde 3-phosphate
Step 2 of 5: phosphoglycerate kinase (EC 2.7.2.3). Genes: pgk (GRAN_2782, A0A4Q0SXP1)
  (2R)-3-phosphoglycerate + ATP = (2R)-3-phospho-glyceroyl phosphate + ADP [RHEA:14801]
Step 3 of 5: phosphoglycerate mutase (2,3-diphosphoglycerate-dependent) (EC 5.4.2.11); phosphoglycerate mutase (2,3-diphosphoglycerate-independent) (EC 5.4.2.12). Genes: gpmI (GRAN_2530, A0A4Q0SX40)
  (2R)-2-phosphoglycerate = (2R)-3-phosphoglycerate [RHEA:15901]
Step 4 of 5: phosphopyruvate hydratase (EC 4.2.1.11). Genes: eno (GRAN_2526, A0A4Q0T1A9)
  (2R)-2-phosphoglycerate = phosphoenolpyruvate + H2O [RHEA:10164]
Step 5 of 5: pyruvate kinase (EC 2.7.1.40). Genes: GRAN_0682 (A0A4Q0T390)
  pyruvate + ATP = phosphoenolpyruvate + ADP + H(+) [RHEA:18157]

Pathway: glycolysis (carbohydrate degradation) in Granulicella sibirica.
